IMP biosynthesis via de novo pathway in Meridianimarinicoccus aquatilis

Class: Purine metabolism. Proteins placed by automatic annotation (unreviewed entries).

Sub-pathway: IMP from 5-formamido-1-(5-phospho-D-ribosyl)imidazole-4-carboxamide
Step 1 of 1: IMP cyclohydrolase (EC 3.5.4.10); phosphoribosylaminoimidazolecarboxamide formyltransferase (EC 2.1.2.3). Genes: purH (E2L05_15790, A0A4R6AT39)
  IMP + H2O = 5-formamido-1-(5-phospho-D-ribosyl)imidazole-4-carboxamide [RHEA:18445]
  (6R)-10-formyltetrahydrofolate + 5-amino-1-(5-phospho-beta-D-ribosyl)imidazole-4-carboxamide = 5-formamido-1-(5-phospho-D-ribosyl)imidazole-4-carboxamide + (6S)-5,6,7,8-tetrahydrofolate [RHEA:22192]

Sub-pathway: N(1)-(5-phospho-D-ribosyl)glycinamide from 5-phospho-alpha-D-ribose 1-diphosphate
Step 1 of 2: amidophosphoribosyltransferase (EC 2.4.2.14). Genes: purF (E2L05_18375, A0A4R6ALV5)
  5-phospho-beta-D-ribosylamine + L-glutamate + diphosphate = 5-phospho-alpha-D-ribose 1-diphosphate + L-glutamine + H2O [RHEA:14905]
Step 2 of 2: phosphoribosylamine--glycine ligase (EC 6.3.4.13). Genes: purD (E2L05_05910, A0A4R6B3A6)
  5-phospho-beta-D-ribosylamine + glycine + ATP = N(1)-(5-phospho-beta-D-ribosyl)glycinamide + ADP + phosphate + H(+) [RHEA:17453]

Sub-pathway: N(2)-formyl-N(1)-(5-phospho-D-ribosyl)glycinamide from N(1)-(5-phospho-D-ribosyl)glycinamide (10-formyl THF route)
Step 1 of 1: phosphoribosylglycinamide formyltransferase 1 (EC 2.1.2.2). Genes: purN (E2L05_13000, A0A4R6ARU6)
  N(1)-(5-phospho-beta-D-ribosyl)glycinamide + (6R)-10-formyltetrahydrofolate = N(2)-formyl-N(1)-(5-phospho-beta-D-ribosyl)glycinamide + (6S)-5,6,7,8-tetrahydrofolate + H(+) [RHEA:15053]

Sub-pathway: 5-amino-1-(5-phospho-D-ribosyl)imidazole from N(2)-formyl-N(1)-(5-phospho-D-ribosyl)glycinamide
Step 1 of 2: phosphoribosylformylglycinamidine synthase (EC 6.3.5.3). Genes: purS (E2L05_07790, A0A4R6AY33), purL (E2L05_02770, A0A4R6B5M0)
  N(2)-formyl-N(1)-(5-phospho-beta-D-ribosyl)glycinamide + L-glutamine + ATP + H2O = 2-formamido-N(1)-(5-O-phospho-beta-D-ribosyl)acetamidine + L-glutamate + ADP + phosphate + H(+) [RHEA:17129]
Step 1 of 2: phosphoribosylformylglycinamidine synthase (EC 6.3.5.3); glutaminase (EC 3.5.1.2). Genes: purQ (E2L05_07785, A0A4R6B2P3)
  N(2)-formyl-N(1)-(5-phospho-beta-D-ribosyl)glycinamide + L-glutamine + ATP + H2O = 2-formamido-N(1)-(5-O-phospho-beta-D-ribosyl)acetamidine + L-glutamate + ADP + phosphate + H(+) [RHEA:17129]
  L-glutamine + H2O = L-glutamate + NH4(+) [RHEA:15889]
Step 2 of 2: phosphoribosylformylglycinamidine cyclo-ligase (EC 6.3.3.1). Genes: purM (E2L05_13005, A0A4R6AQS9)
  2-formamido-N(1)-(5-O-phospho-beta-D-ribosyl)acetamidine + ATP = 5-amino-1-(5-phospho-beta-D-ribosyl)imidazole + ADP + phosphate + H(+) [RHEA:23032]

Sub-pathway: 5-amino-1-(5-phospho-D-ribosyl)imidazole-4-carboxylate from 5-amino-1-(5-phospho-D-ribosyl)imidazole (N5-CAIR route)
Step 1 of 2: 5-(carboxyamino)imidazole ribonucleotide synthase (EC 6.3.4.18). Genes: purK (E2L05_06955, A0A4R6B3X8)
  5-amino-1-(5-phospho-beta-D-ribosyl)imidazole + hydrogencarbonate + ATP = 5-carboxyamino-1-(5-phospho-D-ribosyl)imidazole + ADP + phosphate + 2 H(+) [RHEA:19317]
Step 2 of 2: 5-(carboxyamino)imidazole ribonucleotide mutase (EC 5.4.99.18). Genes: purE (E2L05_06950, A0A4R6AZS2)
  5-carboxyamino-1-(5-phospho-D-ribosyl)imidazole + H(+) = 5-amino-1-(5-phospho-D-ribosyl)imidazole-4-carboxylate [RHEA:13193]

Sub-pathway: 5-amino-1-(5-phospho-D-ribosyl)imidazole-4-carboxamide from 5-amino-1-(5-phospho-D-ribosyl)imidazole-4-carboxylate
Step 1 of 2: phosphoribosylaminoimidazolesuccinocarboxamide synthase (EC 6.3.2.6). Genes: purC (E2L05_07795, A0A4R6B1P5)
  5-amino-1-(5-phospho-D-ribosyl)imidazole-4-carboxylate + L-aspartate + ATP = (2S)-2-[5-amino-1-(5-phospho-beta-D-ribosyl)imidazole-4-carboxamido]succinate + ADP + phosphate + 2 H(+) [RHEA:22628]
Step 2 of 2: adenylosuccinate lyase (EC 4.3.2.2). Genes: E2L05_09980 (A0A4V3BBQ9)
  (2S)-2-[5-amino-1-(5-phospho-beta-D-ribosyl)imidazole-4-carboxamido]succinate = 5-amino-1-(5-phospho-beta-D-ribosyl)imidazole-4-carboxamide + fumarate [RHEA:23920]
  N(6)-(1,2-dicarboxyethyl)-AMP = fumarate + AMP [RHEA:16853]

Sub-pathway: formate from 10-formyl-5,6,7,8-tetrahydrofolate
Step 1 of 1: formyltetrahydrofolate deformylase (EC 3.5.1.10). Genes: purU (E2L05_12615, A0A4R6AT63), purU (E2L05_02505, A0A4R6B3C0)
  (6R)-10-formyltetrahydrofolate + H2O = (6S)-5,6,7,8-tetrahydrofolate + formate + H(+) [RHEA:19833]
